Organism: Clostridium perfringens ATCC 13124, genome GCF_000013285.1 (Clostridia); 8 of 12 orthologous groups of one pathway present.

- RlmH, 23S rRNA pseudoU1915 N3-methylase RlmH (COG1576; EC 2.1.1.177): CPF_RS14310 (WP_003456814.1, 159 aa)
  pseudouridine(1915) in 23S rRNA + S-adenosyl-L-methionine = N(3)-methylpseudouridine(1915) in 23S rRNA + S-adenosyl-L-homocysteine + H(+)
- RlmK, 23S rRNA G2069 N7-methylase RlmK or C1962 C5-methylase RlmI (COG1092; EC 2.1.1.264): CPF_RS14045 (WP_011591162.1, 391 aa)
  guanosine(2069) in 23S rRNA + S-adenosyl-L-methionine = N(2)-methylguanosine(2069) in 23S rRNA + S-adenosyl-L-homocysteine + H(+)
- RlmL, 23S rRNA G2445 N2-methylase RlmL (COG0116; EC 2.1.1.173): CPF_RS10225 (WP_003451545.1, 375 aa)
  guanosine(2445) in 23S rRNA + S-adenosyl-L-methionine = N(2)-methylguanosine(2445) in 23S rRNA + S-adenosyl-L-homocysteine + H(+)
- RlmN, 23S rRNA A2503 and tRNA A37 adenine C2-methylase RlmN (COG0820; EC 2.1.1.192): CPF_RS09690 (WP_003458521.1, 347 aa)
  (1) adenosine(2503) in 23S rRNA + 2 reduced [2Fe-2S]-[ferredoxin] + 2 S-adenosyl-L-methionine = 2-methyladenosine(2503) in 23S rRNA + 5'-deoxyadenosine + L-methionine + 2 oxidized [2Fe-2S]-[ferredoxin] + S-adenosyl-L-homocysteine. (2) adenosine(37) in tRNA + 2 reduced [2Fe-2S]-[ferredoxin] + 2 S-adenosyl-L-methionine = 2-methyladenosine(37) in tRNA + 5'-deoxyadenosine + L-methionine + 2 oxidized [2Fe-2S]-[ferredoxin] + S-adenosyl-L-homocysteine
- RlhA, 23S rRNA C2501 and tRNA U34 5'-hydroxylation protein RlhA/YrrN/YrrO (COG0826): CPF_RS09845 (WP_003459619.1, 409 aa), CPF_RS10390 (WP_003469841.1, 783 aa)
- RluA, 23S rRNA- or tRNA-specific pseudouridine synthase RluA (COG0564; EC 5.4.99.28;EC 5.4.99.29): CPF_RS06895 (WP_003452833.1, 324 aa), CPF_RS10235 (WP_003458700.1, 306 aa), CPF_RS11585 (WP_003455017.1, 298 aa)
  uridine(32) in tRNA = pseudouridine(32) in tRNA; uridine(746) in 23S rRNA = pseudouridine(746) in 23S rRNA
- MrnC, 23S rRNA maturation mini-RNase III (COG1939; EC 3.1.26.-): CPF_RS13360 (WP_003459297.1, 136 aa)
- YhaM, 23S rRNA maturation 3'-5' exoribonuclease YhaM (COG3481): CPF_RS00150 (WP_003472587.1, 330 aa)
Not found in this genome: RlmE (COG0293), RlmF (COG3129), RlmJ (COG2961), RlmM (COG2933)

Pathway or system: 23S rRNA modification.
